Tetrahydrofolate biosynthesis in Alkalicoccus urumqiensis

Class: Cofactor biosynthesis. Proteins placed by automatic annotation (unreviewed entries).

Sub-pathway: 2-amino-4-hydroxy-6-hydroxymethyl-7,8-dihydropteridine diphosphate from 7,8-dihydroneopterin triphosphate
Step 3 of 4: dihydroneopterin aldolase (EC 4.1.2.25). Genes: folB (C6I21_15065, A0A2P6MDR3)
  7,8-dihydroneopterin = 6-hydroxymethyl-7,8-dihydropterin + glycolaldehyde [RHEA:10540]
Step 4 of 4: 2-amino-4-hydroxy-6-hydroxymethyldihydropteridine diphosphokinase (EC 2.7.6.3). Genes: folK (C6I21_15070, A0A2P6MDS6)
  6-hydroxymethyl-7,8-dihydropterin + ATP = (7,8-dihydropterin-6-yl)methyl diphosphate + AMP + H(+) [RHEA:11412]

Sub-pathway: 7,8-dihydrofolate from 2-amino-4-hydroxy-6-hydroxymethyl-7,8-dihydropteridine diphosphate and 4-aminobenzoate
Step 1 of 2: dihydropteroate synthase (EC 2.5.1.15). Genes: folP (C6I21_15060, A0A2P6MDQ5)
  (7,8-dihydropterin-6-yl)methyl diphosphate + 4-aminobenzoate = 7,8-dihydropteroate + diphosphate [RHEA:19949]

Sub-pathway: 5,6,7,8-tetrahydrofolate from 7,8-dihydrofolate
Step 1 of 1: dihydrofolate reductase (EC 1.5.1.3). Genes: C6I21_08390 (A0A2P6MGY5)
  (6S)-5,6,7,8-tetrahydrofolate + NADP(+) = 7,8-dihydrofolate + NADPH + H(+) [RHEA:15009]
